Organism: Cardamine hirsuta
Source: MapMan bin assignment (PLAZA 5.0)

Component ELF7/PAF1 (1):
CARHR074670

Component VIP4/LEO1 (1):
CARHR274840

Component VIP5/RTF1 (1):
CARHR052180

Component VIP6/CTR9 (2):
CARHR103800, CARHR103810

Component CDC73/PHP (1):
CARHR098480

Component VIP3/SKI8 (1):
CARHR237730

MapMan bin: RNA biosynthesis > RNA polymerase II-dependent transcription > transcription elongation > PAF1C transcription initiation and elongation complex
Identifier: 15.3.5.1
Parent bin: RNA biosynthesis > RNA polymerase II-dependent transcription > transcription elongation
Child terms with annotated genes: RNA biosynthesis > RNA polymerase II-dependent transcription > transcription elongation > PAF1C transcription initiation and elongation complex > component ELF7/PAF1 (1); RNA biosynthesis > RNA polymerase II-dependent transcription > transcription elongation > PAF1C transcription initiation and elongation complex > component VIP4/LEO1 (1); RNA biosynthesis > RNA polymerase II-dependent transcription > transcription elongation > PAF1C transcription initiation and elongation complex > component VIP5/RTF1 (1); RNA biosynthesis > RNA polymerase II-dependent transcription > transcription elongation > PAF1C transcription initiation and elongation complex > component VIP6/CTR9 (2); RNA biosynthesis > RNA polymerase II-dependent transcription > transcription elongation > PAF1C transcription initiation and elongation complex > component CDC73/PHP (1); RNA biosynthesis > RNA polymerase II-dependent transcription > transcription elongation > PAF1C transcription initiation and elongation complex > component VIP3/SKI8 (1)
